Pathway: Naphthalene degradation - Mycoplasma yeatsii
KEGG pathway myt00626
Organism: Mycoplasma yeatsii (Prokaryotes > Bacteria > Mycoplasmatota > Mycoplasma)
Derived from the reference map by orthology, which does not show that the pathway is active here.
Class: Metabolism > Xenobiotics biodegradation and metabolism

[Reactions]
- 1-Hydroxymethylnaphthalene => 1-Naphthaldehyde. 1-Hydroxymethylnaphthalene + NAD+ <=> 1-Naphthaldehyde + NADH + H+ (R06917, EC 1.1.1.1). Catalysed by alcohol dehydrogenase, propanol-preferring: adh (MYE_00095).
- (2-Naphthyl)methanol => 2-Naphthaldehyde. (2-Naphthyl)methanol + NAD+ <=> 2-Naphthaldehyde + NADH + H+ (R06927, EC 1.1.1.1). Catalysed by alcohol dehydrogenase, propanol-preferring: adh.
